# Predicted complex MBD3L2-PROX1-ZNF821
Organism: Homo sapiens
Complex Portal accession: CPX-11239

Components:
1. ZNF821 (Zinc finger protein 821, UniProt O75541)
2. MBD3L2 (Methyl-CpG-binding domain protein 3-like 2, UniProt Q8NHZ7)
3. PROX1 (Prospero homeobox protein 1, UniProt Q92786)

hu.MAP: huMAP3_01415.1
Evidence: machine learning method evidence used in automatic assertion (ECO:0008004)